Pyrimidine salvage in Roseiflexus RS-1

Genome GCF_000016665.1 (Chloroflexota); 8 of 11 orthologous groups present.

- Cdd, Cytidine deaminase (COG0295; EC 3.5.4.5): ROSERS_RS22630 (WP_011959066.1, 136 aa)
  (1) cytidine + H2O + H(+) = uridine + NH4(+). (2) 2'-deoxycytidine + H2O + H(+) = 2'-deoxyuridine + NH4(+)
- SsnA, Cytosine deaminase (COG0402; EC 3.5.4.1): ROSERS_RS22250 (WP_011958993.1, 663 aa)
  cytosine + H2O + H(+) = uracil + NH4(+)
- Upp, Uracil phosphoribosyltransferase (COG0035; EC 2.4.2.9): ROSERS_RS02985 (WP_011955359.1, 208 aa)
  UMP + diphosphate = 5-phospho-alpha-D-ribose 1-diphosphate + uracil
- PyrR, Uracil phosphoribosyltransferase (COG2065; EC 2.4.2.9): ROSERS_RS14740 (WP_011957576.1, 183 aa)
  UMP + diphosphate = 5-phospho-alpha-D-ribose 1-diphosphate + uracil
- NrdB, Ribonucleotide reductase beta subunit (COG0208; EC 1.17.4.1): ROSERS_RS10215 (WP_011956706.1, 297 aa)
  a 2'-deoxyribonucleoside 5'-diphosphate + [thioredoxin]-disulfide + H2O = a ribonucleoside 5'-diphosphate + [thioredoxin]-dithiol
- Tdk, Thymidine kinase (COG1435; EC 2.7.1.21): ROSERS_RS19620 (WP_011958499.1, 193 aa)
  thymidine + ATP = dTMP + ADP + H(+)
- Udp, Uridine phosphorylase (COG2820; EC 2.4.2.3): ROSERS_RS12695 (WP_011957178.1, 262 aa)
  uridine + phosphate = alpha-D-ribose 1-phosphate + uracil
- URH1, Pyrimidine-specific ribonucleoside hydrolase (COG1957; EC 3.2.2.8): ROSERS_RS13575 (WP_011957351.1, 338 aa)
  a pyrimidine ribonucleoside + H2O = a pyrimidine nucleobase + D-ribose
Not found in this genome: Udk (COG0572), DeoA (COG0213), NrdA (COG0209)
